DUMP biosynthesis in Delphinapterus leucas

Class: Pyrimidine metabolism. Proteins placed by automatic annotation (unreviewed entries).

Sub-pathway: dUMP from dCTP (dUTP route)
Step 2 of 2: dUTP diphosphatase (EC 3.6.1.23). Genes: DUT (A0A2Y9P707)
  dUTP + H2O = dUMP + diphosphate + H(+) [RHEA:10248]
